EMBL GEMs Neisseria weaveri NCTC13585: Transport
Organism: Neisseria weaveri NCTC13585
43 reactions and 41 genes.
The model file names no subsystems; reactions are grouped by the subsystem or pathway that their identifiers have in BiGG, VMH, KEGG or MetaCyc, so a group may be only a fragment of its pathway.

reaction | equation | compartment | EC | gene rule | PMID
2 Phosphoglycolate transport inout via proton symport | H+ [extracellular space] + 2-Phosphoglycolate [extracellular space] <=> 2-Phosphoglycolate [cytosol] + H+ [cytosol] | several | - | - | -
5 Methylthio D ribose transport inout via proton symport | 5-Methylthio-D-ribose [extracellular space] + H+ [extracellular space] <=> 5-Methylthio-D-ribose [cytosol] + H+ [cytosol] | several | - | - | -
Adenosine transport in via proton symport | Adenosine [extracellular space] + H+ [extracellular space] => Adenosine [cytosol] + H+ [cytosol] | several | - | WP_064130606.1 | -
L asparagine reversible transport via proton symport | L-Asparagine [extracellular space] + H+ [extracellular space] <=> L-Asparagine [cytosol] + H+ [cytosol] | several | - | - | -
Cadminum transport out via antiport | Cadmium [cytosol] + H+ [extracellular space] + Potassium [extracellular space] => H+ [cytosol] + Potassium [cytosol] + Cadmium [extracellular space] | several | - | WP_064130588.1 | -
Citrate transport in via Ni complex | Citrate [extracellular space] + H+ [extracellular space] + Nickel [extracellular space] => Citrate [cytosol] + H+ [cytosol] + Nickel [cytosol] | several | - | - | -
Chromate transport out via proton antiport | H+ [extracellular space] + Chromate [cytosol] => H+ [cytosol] + Chromate [extracellular space] | several | - | - | -
Copper export via ATPase | ATP [cytosol] + Cu2+ [cytosol] + H2O [cytosol] => ADP [cytosol] + H+ [cytosol] + Phosphate [cytosol] + Cu2+ [extracellular space] | several | 3.6.3.4 | WP_064130422.1 | -
Cytidine transport in via proton symport | Cytidine [extracellular space] + H+ [extracellular space] => Cytidine [cytosol] + H+ [cytosol] | several | - | WP_064130606.1 | -
D-alanine transport via proton symport | D-Alanine [extracellular space] + H+ [extracellular space] <=> D-Alanine [cytosol] + H+ [cytosol] | several | - | WP_004283449.1 or WP_004284450.1 or WP_004285006.1 | -
Dodecanoate transport via proton symport | Dodecanoate (n-C12:0) [periplasm] + H+ [periplasm] => Dodecanoate (n-C12:0) [cytosol] + H+ [cytosol] | several | - | - | -
D-serine transport via proton symport | H+ [extracellular space] + D-Serine [extracellular space] <=> H+ [cytosol] + D-Serine [cytosol] | several | - | WP_004283449.1 | -
Iron (II) transport via ABC system | ATP [cytosol] + H2O [cytosol] + Fe2+ [extracellular space] => ADP [cytosol] + Fe2+ [cytosol] + H+ [cytosol] + Phosphate [cytosol] | several | - | WP_064130235.1 or WP_064130309.1 | -
Ferric iron uptake, plasma membrane | Fe3+ [extracellular space] => Fe3+ [cytosol] | several | - | WP_004285169.1 and WP_004285171.1 and WP_064130916.1 | -
Iron  III  dicitrate transport via ABC system | ATP [cytosol] + H2O [cytosol] + 2 Citrate [extracellular space] + Fe3+ [extracellular space] => ADP [cytosol] + 2 Citrate [cytosol] + Fe3+ [cytosol] + H+ [cytosol] + Phosphate [cytosol] | several | - | WP_004285439.1 and WP_064130559.1 | -
Formate transport in via proton symport | Formate [extracellular space] + H+ [extracellular space] => Formate [cytosol] + H+ [cytosol] | several | - | WP_004283624.1 | -
D-fructose transport via PEP:Pyr PTS | Phosphoenolpyruvate [cytosol] + D-Fructose [extracellular space] => D-Fructose 1-phosphate [cytosol] + Pyruvate [cytosol] | several | - | WP_004283483.1 or (WP_004282622.1 and WP_004283483.1 and WP_064130773.1) | -
D galactose transport in via proton symport | D-Galactose [extracellular space] + H+ [extracellular space] => D-Galactose [cytosol] + H+ [cytosol] | several | - | WP_004283315.1 | -
L-glutamine transport via ABC system | ATP [cytosol] + H2O [cytosol] + L-Glutamine [extracellular space] => ADP [cytosol] + L-Glutamine [cytosol] + H+ [cytosol] + Phosphate [cytosol] | several | 3.6.3.21 | WP_004284798.1 and WP_040670026.1 and WP_064130339.1 | -
L-glutamate transport via ABC system | ATP [cytosol] + H2O [cytosol] + L-Glutamate [extracellular space] => ADP [cytosol] + L-Glutamate [cytosol] + H+ [cytosol] + Phosphate [cytosol] | several | 3.6.3.21 | WP_036494348.1 and WP_036494849.1 | -
L glutamate transport via proton symport  reversible | L-Glutamate [extracellular space] + H+ [extracellular space] <=> L-Glutamate [cytosol] + H+ [cytosol] | several | - | WP_064130763.1 | -
Na+/glutamate symport | L-Glutamate [extracellular space] + Sodium [extracellular space] => L-Glutamate [cytosol] + Sodium [cytosol] | several | - | WP_064130763.1 | -
Glycine betaine transport via proton symport, reversible | Glycine betaine [extracellular space] + H+ [extracellular space] <=> Glycine betaine [cytosol] + H+ [cytosol] | several | - | - | -
Hexadecanoate transport via proton symport | H+ [periplasm] + Hexadecanoate (n-C16:0) [periplasm] => H+ [cytosol] + Hexadecanoate (n-C16:0) [cytosol] | several | - | WP_004283272.1 or WP_004283833.1 | -
Ydroxyphenylacetate transport in via proton symporter | H+ [extracellular space] + 4-Hydroxyphenylacetate [extracellular space] <=> H+ [cytosol] + 4-Hydroxyphenylacetate [cytosol] | several | - | - | -
L isoleucine reversible transport via proton symport | H+ [extracellular space] + L-Isoleucine [extracellular space] <=> H+ [cytosol] + L-Isoleucine [cytosol] | several | - | WP_064130272.1 | -
L leucine reversible transport via proton symport | H+ [extracellular space] + L-Leucine [extracellular space] <=> H+ [cytosol] + L-Leucine [cytosol] | several | - | WP_064130272.1 | -
MAN1P transport inout via proton symport | H+ [extracellular space] + D-Mannose 1-phosphate [extracellular space] <=> H+ [cytosol] + D-Mannose 1-phosphate [cytosol] | several | - | - | -
L-methionine transport via ABC system | ATP [cytosol] + H2O [cytosol] + L-Methionine [extracellular space] => ADP [cytosol] + H+ [cytosol] + L-Methionine [cytosol] + Phosphate [cytosol] | several | - | WP_004282773.1 and WP_004282774.1 and WP_004282775.1 | -
Magnesium transport in/out via permease (no H+) | Magnesium [extracellular space] => Magnesium [cytosol] | several | - | WP_004285234.1 | -
Sodium proton antiporter (H:NA is 2) | Sodium [cytosol] + 2 H+ [extracellular space] => 2 H+ [cytosol] + Sodium [extracellular space] | several | - | WP_004283269.1 or WP_082887985.1 | -
O-antigen unit (O5) translocase | H+ [periplasm] + Undecaprenyl diphosphate galactose-rhamnose-mannose-abequose-acetyl [cytosol] => H+ [cytosol] + Undecaprenyl diphosphate galactose-rhamnose-mannose-abequose-acetyl [periplasm] | several | - | - | -
O-antigen unit (O5) translocase | Undecaprenyl diphosphate galactose-rhamnose-mannose-abequose-acetyl [periplasm] => Undecaprenyl diphosphate galactose-rhamnose-mannose-abequose-acetyl [extracellular space] | several | - | - | -
Octadecanoate transport via proton symport | H+ [periplasm] + Octadecanoate (n-C18:0) [periplasm] => H+ [cytosol] + Octadecanoate (n-C18:0) [cytosol] | several | - | WP_004284372.1 | -
Octadecenoate transport via proton symport | H+ [periplasm] + Octadecenoate (n-C18:1) [periplasm] => H+ [cytosol] + Octadecenoate (n-C18:1) [cytosol] | several | - | WP_004284372.1 | -
Phosphate transport in/out via three Na+ symporter | 3 Sodium [extracellular space] + Phosphate [extracellular space] => 3 Sodium [cytosol] + Phosphate [cytosol] | several | - | WP_064130749.1 | -
Putrescine transport via ABC system | ATP [cytosol] + H2O [cytosol] + Putrescine [extracellular space] => ADP [cytosol] + H+ [cytosol] + Phosphate [cytosol] + Putrescine [cytosol] | several | 3.6.3.31 | WP_004283658.1 and WP_004285249.1 and WP_004285251.1 and WP_036494314.1 | -
Sulfur diffusion | Sulfur [extracellular space] <=> Sulfur [cytosol] | several | - | none (spontaneous) | -
Thymidine transport in via proton symport | H+ [extracellular space] + Thymidine [extracellular space] => H+ [cytosol] + Thymidine [cytosol] | several | - | WP_064130606.1 | -
L tryptophan reversible transport via proton symport | H+ [extracellular space] + L-Tryptophan [extracellular space] <=> H+ [cytosol] + L-Tryptophan [cytosol] | several | - | WP_064130920.1 | -
Uracil transport in via proton symport | H+ [extracellular space] + Uracil [extracellular space] => H+ [cytosol] + Uracil [cytosol] | several | - | WP_004283346.1 | -
L valine reversible transport via proton symport | H+ [extracellular space] + L-Valine [extracellular space] <=> H+ [cytosol] + L-Valine [cytosol] | several | - | WP_064130272.1 | -
Zinc transport out via antiport | Zinc [cytosol] + H+ [extracellular space] + Potassium [extracellular space] => H+ [cytosol] + Potassium [cytosol] + Zinc [extracellular space] | several | - | WP_064130588.1 | -

Genes: WP_064130606.1, WP_064130588.1, WP_064130422.1, WP_004283449.1, WP_004284450.1, WP_004285006.1, WP_064130235.1, WP_064130309.1, WP_004285169.1, WP_004285171.1, WP_064130916.1, WP_004285439.1, WP_064130559.1, WP_004283624.1, WP_004283483.1, WP_004282622.1, WP_064130773.1, WP_004283315.1, WP_004284798.1, WP_040670026.1, WP_064130339.1, WP_036494348.1, WP_036494849.1, WP_064130763.1, WP_004283272.1, WP_004283833.1, WP_064130272.1, WP_004282773.1, WP_004282774.1, WP_004282775.1, WP_004285234.1, WP_004283269.1, WP_082887985.1, WP_004284372.1, WP_064130749.1, WP_004283658.1, WP_004285249.1, WP_004285251.1, WP_036494314.1, WP_064130920.1, WP_004283346.1